AGORA2 Klebsiella oxytoca MGH88: Glutathione metabolism
Organism: Klebsiella oxytoca MGH88
8 reactions and 15 genes.
Reactions are grouped by the subsystem they have in other AGORA2 strains.

- L-3-Cyanoalanine + L-glutamate + H+ <=> gamma-Glutamyl-beta-cyanoalanine + H2O in the cytoplasm. (5-Glutamyl)-peptide:amino-acid 5-glutamyltransferase (EC 2.3.2.2), encoded by Klebsiella_oxytoca_MGH88__.RAST.CDS.1390 or Klebsiella_oxytoca_MGH88__.RAST.CDS.3865.
- L-3-Cyanoalanine + L-glutamate + 2 H+ => gamma-Glutamyl-3-aminopropiononitrile + CO2 + H2O in the cytoplasm. (5-Glutamyl)-peptide:amino-acid 5-glutamyltransferase (EC 2.3.2.2), encoded by Klebsiella_oxytoca_MGH88__.RAST.CDS.1390 or Klebsiella_oxytoca_MGH88__.RAST.CDS.3865.
- L-cysteinylglycine + H2O => L-cysteine + Glycine in the cytoplasm. Alanyl Aminopeptidase (Cys-Gly) (EC 3.4.11.1, 3.4.11.2, 3.4.11.23, 3.4.13.-, 3.4.13.18), encoded by Klebsiella_oxytoca_MGH88__.RAST.CDS.2739 or Klebsiella_oxytoca_MGH88__.RAST.CDS.4581 or Klebsiella_oxytoca_MGH88__.RAST.CDS.2294 or Klebsiella_oxytoca_MGH88__.RAST.CDS.4642 or Klebsiella_oxytoca_MGH88__.RAST.CDS.3783 or Klebsiella_oxytoca_MGH88__.RAST.CDS.2810 or Klebsiella_oxytoca_MGH88__.RAST.CDS.3575 or Klebsiella_oxytoca_MGH88__.RAST.CDS.326 or Klebsiella_oxytoca_MGH88__.RAST.CDS.327 or Klebsiella_oxytoca_MGH88__.RAST.CDS.3575.
- ATP + L-cysteine + L-glutamate => ADP + gamma-L-Glutamyl-L-cysteine + H+ + phosphate in the cytoplasm. Gamma-Glutamylcysteine Synthetase (EC 6.3.2.2), encoded by Klebsiella_oxytoca_MGH88__.RAST.CDS.473.
- ATP + gamma-L-Glutamyl-L-cysteine + Glycine => ADP + Reduced glutathione + H+ + phosphate in the cytoplasm. Glutathione Synthetase (EC 6.3.2.3), encoded by Klebsiella_oxytoca_MGH88__.RAST.CDS.938.
- 2 Reduced glutathione + Hydrogen peroxide => Oxidized glutathione + 2 H2O in the cytoplasm. Glutathione Peroxidase (EC 1.11.1.9), encoded by Klebsiella_oxytoca_MGH88__.RAST.CDS.5047.
- 2 Reduced glutathione + NADP+ <=> Oxidized glutathione + H+ + NADPH in the cytoplasm. glutathione disulfide reductase (EC 1.8.1.7), encoded by Klebsiella_oxytoca_MGH88__.RAST.CDS.1473.
- L-cysteinylglycine + L-glutamate => Reduced glutathione + H2O in the cytoplasm. Gamma-glutamyltransferase (EC 2.3.2.2), encoded by Klebsiella_oxytoca_MGH88__.RAST.CDS.1390 or Klebsiella_oxytoca_MGH88__.RAST.CDS.3865.

Genes: Klebsiella_oxytoca_MGH88__.RAST.CDS.1390, Klebsiella_oxytoca_MGH88__.RAST.CDS.3865, Klebsiella_oxytoca_MGH88__.RAST.CDS.2739, Klebsiella_oxytoca_MGH88__.RAST.CDS.4581, Klebsiella_oxytoca_MGH88__.RAST.CDS.2294, Klebsiella_oxytoca_MGH88__.RAST.CDS.4642, Klebsiella_oxytoca_MGH88__.RAST.CDS.3783, Klebsiella_oxytoca_MGH88__.RAST.CDS.2810, Klebsiella_oxytoca_MGH88__.RAST.CDS.3575, Klebsiella_oxytoca_MGH88__.RAST.CDS.326, Klebsiella_oxytoca_MGH88__.RAST.CDS.327, Klebsiella_oxytoca_MGH88__.RAST.CDS.473, Klebsiella_oxytoca_MGH88__.RAST.CDS.5047, Klebsiella_oxytoca_MGH88__.RAST.CDS.1473, Klebsiella_oxytoca_MGH88__.RAST.CDS.938